Organism: Hordeum vulgare
Source: MapMan bin assignment (PLAZA 5.0)

Genes assigned to this bin (2):
- Horvu_MOREX_4H01G159500
- Horvu_MOREX_3H01G261000

MapMan bin: Protein biosynthesis > organelle machinery > mitochondrial ribosome > small ribosomal subunit proteome > component mtRPS4
Identifier: 17.7.1.2.3
Parent bin: Protein biosynthesis > organelle machinery > mitochondrial ribosome > small ribosomal subunit proteome
